One subsystem of Path2Models BMID000000140827, a genome-scale metabolic model of Sulfurovum sp. (strain NBC37-1): 2 reactions and 4 genes.
The model assigns no subsystems; reactions are grouped by the KEGG pathway of their KEGG reaction, so a group may be only a fragment of its pathway. Arrows are two-way because the pipeline did not curate directions.

1. (R)-Pantoate:beta-alanine ligase (AMP-forming), EC 6.3.2.1
   H(+) + diphosphate(3-) + AMP + (R)-pantothenate <-> beta-alanine zwitterion + ATP + (R)-pantoate  (intracellular)
   Genes: SUN_0318 or MetaCyc_GH25_327_MONOMER

2. L-aspartate 1-carboxy-lyase (beta-alanine-forming), EC 4.1.1.11, 4.1.1.15
   H(+) + L-aspartate(1-) <-> CO(2) + beta-alanine zwitterion  (intracellular)
   Genes: SUN_2279 or MetaCyc_GH25_2317_MONOMER

Genes: SUN_0318, MetaCyc_GH25_327_MONOMER, SUN_2279, MetaCyc_GH25_2317_MONOMER

Subsystem: beta-Alanine metabolism